# Cell wall organisation > Casparian strip formation > regulatory protein (MYB36)

Organism: Durio zibethinus
Source: MapMan bin assignment (PLAZA 5.0)

Genes assigned to this bin (3):
- Duzib150G1603
- Duzib168G0838
- Duzib170G1049

Identifier: 21.10.1
Parent bin: Cell wall organisation > Casparian strip formation
